Organism: Pisum sativum
Source: MapMan bin assignment (PLAZA 5.0)

Genes assigned to this bin (1):
- Psat4g137560

MapMan bin: Multi-process regulation > Rop-GTPase regulatory system > RopGEF guanine nucleotide exchange factor activities > exchange factor (DHR2)
Identifier: 27.4.3.2
Parent bin: Multi-process regulation > Rop-GTPase regulatory system > RopGEF guanine nucleotide exchange factor activities
